MapMan bin: Protein homeostasis > ubiquitin-proteasome system > 26S proteasome > 20S core particle > beta-type components
Species: Hordeum vulgare
Database: MapMan bin assignment (PLAZA 5.0)
Identifier: 19.2.5.1.2
Parent bin: Protein homeostasis > ubiquitin-proteasome system > 26S proteasome > 20S core particle
Child terms with annotated genes: Protein homeostasis > ubiquitin-proteasome system > 26S proteasome > 20S core particle > beta-type components > component beta type-1 (2); Protein homeostasis > ubiquitin-proteasome system > 26S proteasome > 20S core particle > beta-type components > component beta type-2 (1); Protein homeostasis > ubiquitin-proteasome system > 26S proteasome > 20S core particle > beta-type components > component beta type-3 (2); Protein homeostasis > ubiquitin-proteasome system > 26S proteasome > 20S core particle > beta-type components > component beta type-4 (1); Protein homeostasis > ubiquitin-proteasome system > 26S proteasome > 20S core particle > beta-type components > component beta type-5 (2); Protein homeostasis > ubiquitin-proteasome system > 26S proteasome > 20S core particle > beta-type components > component beta type-6 (1); Protein homeostasis > ubiquitin-proteasome system > 26S proteasome > 20S core particle > beta-type components > component beta type-7 (2)

Protein homeostasis > ubiquitin-proteasome system > 26S proteasome > 20S core particle > beta-type components > component beta type-1 (2):
Horvu_MOREX_1H01G586900, Horvu_MOREX_7H01G084500

Protein homeostasis > ubiquitin-proteasome system > 26S proteasome > 20S core particle > beta-type components > component beta type-2 (1):
Horvu_MOREX_1H01G192500

Protein homeostasis > ubiquitin-proteasome system > 26S proteasome > 20S core particle > beta-type components > component beta type-3 (2):
- Horvu_MOREX_7H01G698200
- Horvu_MOREX_6H01G192300

Protein homeostasis > ubiquitin-proteasome system > 26S proteasome > 20S core particle > beta-type components > component beta type-4 (1):
Horvu_MOREX_4H01G033600

Protein homeostasis > ubiquitin-proteasome system > 26S proteasome > 20S core particle > beta-type components > component beta type-5 (2):
- Horvu_MOREX_7H01G112700
- Horvu_MOREX_5H01G651600

Protein homeostasis > ubiquitin-proteasome system > 26S proteasome > 20S core particle > beta-type components > component beta type-6 (1):
Horvu_MOREX_5H01G446900

Protein homeostasis > ubiquitin-proteasome system > 26S proteasome > 20S core particle > beta-type components > component beta type-7 (2):
Horvu_MOREX_4H01G119500, Horvu_MOREX_5H01G461500
